Organism: Devosia marina. Proteins placed by automatic annotation (unreviewed entries).

Sub-pathway: L-cysteine from L-serine
Step 1 of 2: serine O-acetyltransferase (EC 2.3.1.30). Genes: cysE (GO014_05685, A0A7X3FPQ9)
  L-serine + acetyl-CoA = O-acetyl-L-serine + CoA [RHEA:24560]

Pathway: L-cysteine biosynthesis (amino-acid biosynthesis) in Devosia marina.
